A KEGG organism pathway
Organism: Acidovorax sp. JS42 (Prokaryotes > Bacteria > Betaproteobacteria > Acidovorax)
Genes are placed on KEGG's reference pathway by orthology. The organism may not use every step.

Reaction sequence 1
1. L-Glutamate => L-Glutamyl 5-phosphate. ATP + L-Glutamate <=> ADP + L-Glutamyl 5-phosphate (R00239, EC 2.7.2.11). Catalysed by glutamate 5-kinase: Ajs_0844.
2. L-Glutamyl 5-phosphate => L-Glutamate 5-semialdehyde. L-Glutamate 5-semialdehyde + Orthophosphate + NADP+ <=> L-Glutamyl 5-phosphate + NADPH + H+ (R03313, EC 1.2.1.41). Catalysed by glutamate-5-semialdehyde dehydrogenase: Ajs_3913.
3. L-Glutamate 5-semialdehyde <=> (S)-1-Pyrroline-5-carboxylate. L-Glutamate 5-semialdehyde <=> (S)-1-Pyrroline-5-carboxylate + H2O (R03314). Non-enzymatic.
4. (S)-1-Pyrroline-5-carboxylate <=> L-Proline. L-Proline + NADP+ <=> (S)-1-Pyrroline-5-carboxylate + NADPH + H+ (R01251, EC 1.5.1.2). Catalysed by pyrroline-5-carboxylate reductase: Ajs_0381.

Reaction sequence 2
1. L-Proline => (S)-1-Pyrroline-5-carboxylate. L-Proline + Quinone <=> (S)-1-Pyrroline-5-carboxylate + Hydroquinone (R01253, EC 1.5.5.2). Catalysed by RHH-type transcriptional regulator, proline utilization regulon repressor / proline dehydrogenase / delta 1-pyrroline-5-carboxylate dehydrogenase: Ajs_2420.
2. (S)-1-Pyrroline-5-carboxylate <=> L-Glutamate 5-semialdehyde. L-Glutamate 5-semialdehyde <=> (S)-1-Pyrroline-5-carboxylate + H2O (R03314). Non-enzymatic.
3. L-Glutamate 5-semialdehyde => L-Glutamate. L-Glutamate 5-semialdehyde + NADP+ + H2O <=> L-Glutamate + NADPH + H+ (R13148, EC 1.2.1.88). Catalysed by RHH-type transcriptional regulator, proline utilization regulon repressor / proline dehydrogenase / delta 1-pyrroline-5-carboxylate dehydrogenase: Ajs_2420.

Reaction sequence 3 (genes listed for only part of it)
1. L-Arginine => Agmatine. L-Arginine <=> Agmatine + CO2 (R00566, EC 4.1.1.19). Catalysed by arginine decarboxylase: Ajs_2762.
2. Agmatine => Putrescine. Reaction R01157. No gene is listed for this step.
3. New starting compound: S-Adenosyl-L-methionine => S-Adenosylmethioninamine. S-Adenosyl-L-methionine + H+ <=> S-Adenosylmethioninamine + CO2 (R00178, EC 4.1.1.50). Catalysed by S-adenosylmethionine decarboxylase: Ajs_0747.
4. S-Adenosylmethioninamine + Putrescine => Spermidine. S-Adenosylmethioninamine + Putrescine <=> 5'-Methylthioadenosine + Spermidine (R01920, EC 2.5.1.16). Catalysed by spermidine synthase: Ajs_0746, Ajs_4094.

Further reactions
  N4-Acetylaminobutanal => 4-Acetamidobutanoate. N4-Acetylaminobutanal + NAD+ + H2O <=> 4-Acetamidobutanoate + NADH + H+ (R05050, EC 1.2.1.3). Catalysed by aldehyde dehydrogenase (NAD+): Ajs_1756.
  (S)-1-Pyrroline-5-carboxylate <=> L-Proline. L-Proline + NAD+ <=> (S)-1-Pyrroline-5-carboxylate + NADH + H+ (R01248, EC 1.5.1.2). Catalysed by pyrroline-5-carboxylate reductase: Ajs_0381.
  L-Arginine => L-Ornithine. L-Arginine + H2O <=> L-Ornithine + Urea (R00551, EC 3.5.3.1). Catalysed by arginase: Ajs_0247.
  4-Guanidinobutanamide => 4-Guanidinobutanoate. 4-Guanidinobutanamide + H2O <=> 4-Guanidinobutanoate + Ammonia (R03180, EC 3.5.1.4). Catalysed by amidase: Ajs_2248.
  4-Aminobutyraldehyde => 4-Aminobutanoate. 4-Aminobutyraldehyde + NADP+ + H2O <=> 4-Aminobutanoate + NADPH + H+ (R01986, EC 1.2.1.3). Catalysed by aldehyde dehydrogenase (NAD+): Ajs_1756.
  4-Aminobutyraldehyde => 4-Aminobutanoate. 4-Aminobutyraldehyde + NAD+ + H2O <=> 4-Aminobutanoate + NADH + H+ (R02549, EC 1.2.1.3). Catalysed by aldehyde dehydrogenase (NAD+): Ajs_1756.
  Creatinine <=> Creatine. Creatinine + H2O <=> Creatine (R01884, EC 3.5.2.10). Catalysed by creatinine amidohydrolase: Ajs_3852.
  L-Glutamate 5-semialdehyde => L-Glutamate. L-Glutamate 5-semialdehyde + NAD+ + H2O <=> L-Glutamate + NADH + H+ (R00245, EC 1.2.1.88). Catalysed by RHH-type transcriptional regulator, proline utilization regulon repressor / proline dehydrogenase / delta 1-pyrroline-5-carboxylate dehydrogenase: Ajs_2420.
  (S)-1-Pyrroline-5-carboxylate => L-Glutamate. (S)-1-Pyrroline-5-carboxylate + NAD+ + 2 H2O <=> L-Glutamate + NADH + H+ (R00707, EC 1.2.1.88). Catalysed by RHH-type transcriptional regulator, proline utilization regulon repressor / proline dehydrogenase / delta 1-pyrroline-5-carboxylate dehydrogenase: Ajs_2420.
  L-Proline => Hydroxyproline. L-Proline + 2-Oxoglutarate + Oxygen <=> Hydroxyproline + Succinate + CO2 (R01252, EC 1.14.11.2). Catalysed by prolyl 4-hydroxylase: Ajs_3293.
  L-1-Pyrroline-3-hydroxy-5-carboxylate => Hydroxyproline. Hydroxyproline + NAD+ <=> L-1-Pyrroline-3-hydroxy-5-carboxylate + NADH + H+ (R03291, EC 1.5.1.2). Catalysed by pyrroline-5-carboxylate reductase: Ajs_0381.
  L-1-Pyrroline-3-hydroxy-5-carboxylate => Hydroxyproline. Hydroxyproline + NADP+ <=> L-1-Pyrroline-3-hydroxy-5-carboxylate + NADPH + H+ (R03293, EC 1.5.1.2). Catalysed by pyrroline-5-carboxylate reductase: Ajs_0381.
  L-4-Hydroxyglutamate semialdehyde => L-erythro-4-Hydroxyglutamate. L-erythro-4-Hydroxyglutamate + NADH + H+ <=> L-4-Hydroxyglutamate semialdehyde + NAD+ + H2O (R05051, EC 1.2.1.88). Catalysed by RHH-type transcriptional regulator, proline utilization regulon repressor / proline dehydrogenase / delta 1-pyrroline-5-carboxylate dehydrogenase: Ajs_2420.
  L-1-Pyrroline-3-hydroxy-5-carboxylate => L-erythro-4-Hydroxyglutamate. L-1-Pyrroline-3-hydroxy-5-carboxylate + NAD+ + 2 H2O <=> L-erythro-4-Hydroxyglutamate + NADH + H+ (R04444, EC 1.2.1.88). Catalysed by RHH-type transcriptional regulator, proline utilization regulon repressor / proline dehydrogenase / delta 1-pyrroline-5-carboxylate dehydrogenase: Ajs_2420.
  L-1-Pyrroline-3-hydroxy-5-carboxylate => L-erythro-4-Hydroxyglutamate. L-1-Pyrroline-3-hydroxy-5-carboxylate + NADP+ + 2 H2O <=> L-erythro-4-Hydroxyglutamate + NADPH + H+ (R04445, EC 1.2.1.88). Catalysed by RHH-type transcriptional regulator, proline utilization regulon repressor / proline dehydrogenase / delta 1-pyrroline-5-carboxylate dehydrogenase: Ajs_2420.
  L-Ornithine <=> L-Proline. L-Ornithine <=> L-Proline + Ammonia (R00671, EC 4.3.1.12). Catalysed by ornithine cyclodeaminase: Ajs_0613.

Compounds on the reference map, across all species
Peptide; S-Adenosyl-L-methionine; Pyruvate; L-Glutamate; Glyoxylate; L-Arginine; L-Ornithine; Urea; Putrescine; L-Proline; Agmatine; Sarcosine; p-Coumaroyl-CoA; Creatine; Spermidine; 4-Aminobutanoate; Feruloyl-CoA; 5-Aminopentanoate; N-Carbamoylputrescine; L-Aspartate 4-semialdehyde; Nitric oxide; 4-Aminobutyraldehyde; Guanidinoacetate; Spermine; D-Proline; Creatinine; Homocarnosine; 1,3-Diaminopropane; 4-Guanidinobutanoate; N-Carbamoylsarcosine; 5-Amino-2-oxopentanoic acid; S-Adenosylmethioninamine; Hydroxyproline; L-Glutamate 5-semialdehyde; N-Acetyl-L-glutamate 5-semialdehyde; Nopaline; Phosphocreatine; N-Methylhydantoin; 4-Guanidinobutanal; N-Acetylputrescine; 4-Acetamidobutanoate; 4-Guanidinobutanamide; Phosphoguanidinoacetate; L-Glutamyl 5-phosphate; N2-Succinyl-L-arginine; Norspermidine; N2-Succinyl-L-ornithine; 1-Pyrroline-2-carboxylate; 5-Guanidino-2-oxopentanoate; (S)-1-Pyrroline-5-carboxylate; Octopine; L-1-Pyrroline-3-hydroxy-5-carboxylate; trans-3-Hydroxy-L-proline; N-Succinyl-L-glutamate; N-Succinyl-L-glutamate 5-semialdehyde; N(omega)-Hydroxyarginine; N4-Acetylaminobutanal; L-4-Hydroxyglutamate semialdehyde; L-Arginine phosphate; (4R)-4-Hydroxy-2-oxoglutarate; L-erythro-4-Hydroxyglutamate; Feruloylputrescine; gamma-L-Glutamylputrescine; gamma-Glutamyl-gamma-aminobutyraldehyde; 4-(L-gamma-Glutamylamino)butanoate; Carboxyspermidine; Carboxynorspermidine; p-Coumaroylputrescine; cis-3-Hydroxy-L-proline; N1-(3-Aminopropyl)agmatine; N1-[(S)-3-amino-3-carboxypropyl]agmatine

This pathway is Arginine and proline metabolism - Acidovorax sp. JS42.
KEGG pathway ajs00330
Class: Metabolism > Amino acid metabolism

Modules complete in this genome
  Proline biosynthesis, glutamate => proline (M00015)
  Proline degradation, proline => glutamate (M00970)

Related pathways
  Citrate cycle (TCA cycle); Arginine biosynthesis; Alanine, aspartate and glutamate metabolism; Glycine, serine and threonine metabolism; Cysteine and methionine metabolism; Lysine degradation; beta-Alanine metabolism; D-Amino acid metabolism; Glutathione metabolism; Glyoxylate and dicarboxylate metabolism; Butanoate metabolism; Pantothenate and CoA biosynthesis
